One subsystem of Nitrospiraceae bacterium isolate NOB02 (Dengtongchu/Genome-metabolic-model), a genome-scale metabolic model of Nitrospiraceae bacterium: 11 reactions and 10 genes.
The model file names no subsystems; reactions are grouped by the subsystem or pathway that their identifiers have in BiGG, VMH, KEGG or MetaCyc, so a group may be only a fragment of its pathway.

1. 4-Hydroxy-L-threonine synthase
   H2O + O-Phospho-4-hydroxy-L-threonine -> 4-Hydroxy-L-threonine + Phosphate  (cytosol)
   Genes: MEX5279990_1

2. GTP cyclohydrolase II
   GTP + 3 H2O -> 2 5 Diamino 6 hydroxy 4 5 phosphoribosylamino pyrimidine + Formate + 2 H+ + Diphosphate  (cytosol)

3. Hydroxyethylthiazole kinase
   4-Methyl-5-(2-hydroxyethyl)-thiazole + ATP -> 4-Methyl-5-(2-phosphoethyl)-thiazole + ADP + H+  (cytosol)

4. Nucleotide phosphatase
   Nicotinate D-ribonucleoside + Phosphate <-> Nicotinate + Alpha-D-Ribose 1-phosphate + H+  (cytosol)

5. Staphyloferrin A Mediated Iron Acquisition
   Fe2+ + Staphyloferrin A <-> Iron bound extracellular staphyloferrin A  (extracellular space)
   Genes: MEX5283501_1

6. Staphyloferrin B Mediated Iron Acquisition
   Fe2+ + Staphyloferrin B <-> Iron bound extracellular staphyloferrin B  (extracellular space)
   Genes: MEX5283501_1

7. O-succinylbenzoate-CoA ligase
   ATP + CoA + O-Succinylbenzoate -> AMP + Diphosphate + O-Succinylbenzoyl-CoA  (cytosol)

8. Hydrogen peroxide reductase (thioredoxin), EC 1.11.1.15, 1.11.1.16
   Hydrogen peroxide + Reduced thioredoxin -> 2 H2O + Oxidized thioredoxin  (cytosol)
   Genes: MEX5280910_1 or MEX5280921_1 or MEX5281215_1 or (MEX5280910_1 and MEX5280921_1) or (MEX5280921_1 and MEX5282148_1) or (MEX5280921_1 and MEX5282584_1)

9. Glycine-cleavage complex
   GcvH N6-(lipoyl)lysine + Glycine + H+ -> CO2 + S-Aminomethyldihydrolipoylprotein (gcvH)  (cytosol)
   Genes: MEX5282938_1

10. Glycine cleavage complex
   S-Aminomethyldihydrolipoylprotein (gcvH) + 5,6,7,8-Tetrahydrofolate -> Dihydrolipolprotein (gcvH) + 5,10-Methylenetetrahydrofolate + Ammonium  (cytosol)
   Genes: MEX5282737_1 and MEX5282938_1

11. Glycine-cleavage complex
   Dihydrolipolprotein (gcvH) + NAD+ <-> GcvH N6-(lipoyl)lysine + H+ + NADH  (cytosol)
   Genes: MEX5281655_1 and MEX5282938_1

Genes: MEX5279990_1, MEX5282938_1, MEX5282737_1, MEX5281655_1, MEX5283501_1, MEX5280910_1, MEX5280921_1, MEX5281215_1, MEX5282148_1, MEX5282584_1

Subsystem: Cofactor and Prosthetic Group Metabolism